Organism: Dorea longicatena. Proteins placed by automatic annotation (unreviewed entries).

Sub-pathway: L-cysteine from L-serine
Step 1 of 2: serine O-acetyltransferase (EC 2.3.1.30). Genes: cysE (DW265_11790, A0A174SM05)
  L-serine + acetyl-CoA = O-acetyl-L-serine + CoA [RHEA:24560]
Step 2 of 2: cysteine synthase (EC 2.5.1.47). Genes: cysK (DW265_09690, A0A414STN0)
  O-acetyl-L-serine + hydrogen sulfide = L-cysteine + acetate [RHEA:14829]

Pathway: L-cysteine biosynthesis (amino-acid biosynthesis) in Dorea longicatena.
